L-lysine degradation via saccharopine pathway in Entomomonas moraniae

Class: Amino-acid degradation. Proteins placed by automatic annotation (unreviewed entries).

Sub-pathway: glutaryl-CoA from L-lysine
Step 6 of 6: dihydrolipoyllysine-residue succinyltransferase (EC 2.3.1.61). Genes: DM558_08300 (A0A3S9XEB6)
  N(6)-[(R)-dihydrolipoyl]-L-lysyl-[protein] + succinyl-CoA = N(6)-[(R)-S(8)-succinyldihydrolipoyl]-L-lysyl-[protein] + CoA [RHEA:15213]
